Clusters of the STRING functional association network
Organism: Photobacterium damselae subsp. damselae

Mixed, incl. Protein of unknown function (DUF1107), and Opacity-associated protein A LysM-like domain: ARR48164.1, ARR48261.1, ARR48290.1, ARR50653.1, ARR48299.1, ARR48499.1, ARR48859.1, ARR49176.1, ARR49461.1, ARR50777.1
Mixed, incl. Opacity-associated protein A LysM-like domain, and Regulation of protein targeting: ARR48164.1, ARR48290.1, ARR48499.1, ARR49176.1, ARR50777.1
Mixed, incl. DNA condensation, and DNA transport: ARR48208.1, ARR48505.1, ARR49136.1, matP, mukB, mukE, ARR49485.1, ARR49666.1, ARR50758.1, ARR50623.1
DNA condensation, and DNA transport: matP, mukB, mukE, ARR49485.1, ARR49666.1
Mixed, incl. ER-Phagosome pathway, and Division septum assembly: ARR48182.1, ARR50645.1, ARR48466.1, ARR48616.1, ARR48670.1, ARR48671.1, seqA, ARR50682.1, ARR49294.1, ARR49306.1, CAY62_07720, ARR49508.1, ARR49994.1, ARR50135.1, ARR50765.1, ARR50583.1, ARR51047.1, ARR51048.1
Mixed, incl. Division septum assembly, and Methanol metabolic process: ARR48616.1, ARR48670.1, ARR48671.1, seqA, ARR50682.1, ARR49294.1, ARR49508.1, ARR50135.1, ARR50765.1, ARR50583.1, ARR51047.1, ARR51048.1
Mixed, incl. Protein of unknown function (DUF1107), and Uncharacterised protein family (UPF0227): ARR48670.1, ARR48671.1, ARR50682.1, ARR49508.1, ARR50135.1
Mixed, incl. Predicted Permease Membrane Region, and Domain of unknown function (DUF4250): ARR48838.1, ARR49531.1, ARR49905.1, ARR50010.1, ARR50011.1, ARR51435.1
Mixed, incl. C4-dicarboxylate transport, and Sulfuric ester hydrolase activity: ARR48234.1, ARR48317.1, ARR48318.1, ARR48925.1, ARR49379.1, ARR49457.1, ARR49473.1, ARR49537.1, dcuC, CAY62_08460, ARR49695.1, ARR49761.1, ARR49762.1, ARR49763.1, ARR50476.1, ARR50928.1, ARR50929.1, ARR50930.1, ARR50973.1, ARR51052.1
Mixed, incl. C4-dicarboxylate transport, and Sulfuric ester hydrolase activity: ARR48317.1, ARR48318.1, ARR48925.1, ARR49473.1, dcuC, CAY62_08460, ARR50476.1, ARR50928.1, ARR50929.1, ARR50930.1, ARR50973.1, ARR51052.1
Mixed, incl. Amino acid export across plasma membrane, and Pyrimidine nucleoside catabolic process: ARR48925.1, dcuC, CAY62_08460, ARR50973.1, ARR51052.1
Protein export: secE, ARR48473.1, yajC, secD, secF, ffh, secA, secY, secB, ARR50473.1, yidC
Sporulation, and C4-dicarboxylate transmembrane transporter activity: ARR49379.1, ARR49457.1, ARR49537.1, ARR49761.1, ARR49762.1, ARR49763.1
Mixed, incl. Protein of unknown function DUF262, and Bent DNA binding: CAY62_00370, ARR48872.1, ARR49095.1, ARR49096.1, ARR49191.1, ARR49354.1, ARR49355.1, ARR50479.1, ARR50853.1, ARR50964.1, CAY62_18220
Protein of unknown function DUF262, and Enterobacterial common antigen metabolic process: ARR49191.1, ARR49354.1, ARR49355.1, ARR50479.1, CAY62_18220
Protein transport by the Sec complex, and Protein carrier chaperone: secE, ARR48473.1, secA, secY, yidC
Mixed, incl. Polysaccharide metabolic process, and Zinc-uptake complex component A periplasmic: ARR48430.1, ARR48615.1, ARR48849.1, znuC, ARR48851.1, ARR49017.1, ARR49085.1, ARR49086.1, ARR49087.1, ARR49120.1, ARR49404.1, ARR49417.1, ARR49469.1, ARR49625.1, ARR49626.1, ARR49642.1, ARR49694.1, ARR50733.1, ARR50143.1, ARR50144.1, ARR50195.1, ARR50196.1, ARR50289.1, ARR50295.1, ARR50296.1, ARR50297.1, ARR50298.1, ARR50299.1, ARR50300.1, ARR50301.1, ARR50302.1, ARR50303.1, ARR50304.1, ARR50305.1, ARR50306.1, ARR50307.1, ARR50308.1, CAY62_15635, ARR50916.1, ARR50917.1, ARR50918.1, ARR50919.1, ARR50920.1, ARR50921.1, ARR50922.1, ARR50923.1, ARR50925.1, ARR51641.1, ARR51077.1, ARR51093.1, ARR51209.1, ARR51214.1, ARR51215.1, CAY62_18380
Mixed, incl. Polysaccharide biosynthetic process, and Guanosine tetraphosphate metabolic process: ARR48430.1, ARR49017.1, ARR49404.1, ARR49417.1, ARR49625.1, ARR49626.1, ARR49694.1, ARR50195.1, ARR50196.1, ARR50295.1, ARR50296.1, ARR50297.1, ARR50298.1, ARR50299.1, ARR50300.1, ARR50301.1, ARR50302.1, ARR50303.1, ARR50304.1, ARR50305.1, ARR50306.1, ARR50307.1, ARR50308.1, ARR50925.1, ARR51077.1, ARR51093.1, ARR51209.1, ARR51214.1, ARR51215.1
Mixed, incl. Glycosyl transferases group 1, and STAS domain: ARR50295.1, ARR50296.1, ARR50297.1, ARR50298.1, ARR50300.1, ARR50301.1, ARR50302.1, ARR50303.1, ARR50304.1, ARR50305.1, ARR50306.1, ARR50307.1
Mixed, incl. Enterobacterial common antigen metabolic process, and O-Antigen ligase: ARR50296.1, ARR50297.1, ARR50298.1, ARR50300.1, ARR50301.1, ARR50302.1
Mixed, incl. STAS domain, and Protein serine/threonine phosphatase activity: ARR50303.1, ARR50304.1, ARR50305.1, ARR50306.1, ARR50307.1
Mixed, incl. Guanosine tetraphosphate metabolic process, and Protein of unknown function (DUF2750): ARR48430.1, ARR49017.1, ARR49404.1, ARR49417.1, ARR49625.1, ARR49626.1, ARR49694.1, ARR50925.1, ARR51077.1, ARR51093.1, ARR51209.1, ARR51214.1, ARR51215.1
Mixed, incl. Guanosine tetraphosphate metabolic process, and Phosphatase activity: ARR49017.1, ARR49625.1, ARR49626.1, ARR51077.1, ARR51214.1
Mixed, incl. Zinc-uptake complex component A periplasmic, and Response to zinc ion: ARR48615.1, ARR48849.1, znuC, ARR48851.1, ARR49085.1, ARR49086.1, ARR49087.1, ARR49120.1, ARR49469.1, ARR49642.1, ARR50733.1, ARR50143.1, ARR50144.1, ARR50289.1, CAY62_15635, ARR50916.1, ARR50917.1, ARR50918.1, ARR50919.1, ARR50920.1, ARR50921.1, ARR50922.1, ARR50923.1, ARR51641.1, CAY62_18380
Mixed, incl. Zinc-uptake complex component A periplasmic, and Response to zinc ion: ARR48849.1, znuC, ARR48851.1, CAY62_15635, ARR50916.1, ARR50917.1, ARR50918.1, ARR50919.1, ARR50920.1, ARR50921.1, ARR50922.1, ARR50923.1
Mixed, incl. FlgD Ig-like domain, and Zinc-uptake complex component A periplasmic: CAY62_15635, ARR50916.1, ARR50917.1, ARR50918.1, ARR50919.1, ARR50923.1
Zinc ion transport, and Response to zinc ion: ARR48849.1, znuC, ARR48851.1, ARR50920.1, ARR50921.1, ARR50922.1
Mixed, incl. Thioredoxin, and Host cell cytoplasm: ARR48615.1, ARR49120.1, ARR49469.1, ARR50733.1, ARR50289.1, ARR51641.1
Mixed, incl. Calcium ion binding, and Galactose metabolism: ARR50652.1, ARR48566.1, ARR48567.1, ARR48698.1, ARR48935.1, ebgA, ARR49073.1, CAY62_08795, ARR49657.1, ARR49667.1, ARR49797.1, ARR49806.1, ARR50047.1, ARR50460.1, CAY62_15205, ARR51022.1, ARR51644.1, ARR51023.1, ARR51024.1, ARR51025.1, ARR51044.1, ARR51108.1, ARR51208.1, ARR51667.1, ARR51368.1, ARR51369.1, galM, ARR51680.1
Mixed, incl. Calcium ion binding, and Galactose metabolism: ARR50652.1, ARR48566.1, ARR48567.1, ARR48698.1, ARR48935.1, ebgA, ARR49073.1, CAY62_08795, ARR49657.1, ARR49667.1, ARR49797.1, ARR49806.1, ARR50047.1, ARR50460.1, CAY62_15205, ARR51044.1, ARR51108.1, ARR51208.1, ARR51667.1, ARR51368.1, ARR51369.1, galM, ARR51680.1
Mixed, incl. Calcium ion binding, and Galactose metabolism: ARR50652.1, ARR48698.1, ARR48935.1, ebgA, CAY62_08795, ARR49657.1, ARR49667.1, ARR49797.1, ARR50047.1, ARR50460.1, CAY62_15205, ARR51044.1, ARR51208.1, ARR51667.1, ARR51368.1, ARR51369.1, galM, ARR51680.1
Mixed, incl. Calcium ion binding, and HDOD domain: ARR48698.1, CAY62_08795, ARR49657.1, ARR49667.1, ARR50047.1, ARR50460.1, ARR51044.1, ARR51208.1, ARR51667.1, ARR51368.1, ARR51369.1, ARR51680.1
Mixed, incl. ATPase MipZ, and Tetratricopeptide repeats: ARR48698.1, ARR49657.1, ARR50047.1, ARR51667.1, ARR51368.1, ARR51369.1
Mixed, incl. Phosphorelay response regulator activity, and His Kinase A (phosphoacceptor) domain: ARR51022.1, ARR51644.1, ARR51023.1, ARR51024.1, ARR51025.1
Mixed, incl. Amino acid transmembrane transport, and Lipid transport: ARR48143.1, grcA, ARR48970.1, ARR49299.1, ARR50703.1, ARR49303.1, ARR49304.1, ARR49387.1, ARR49395.1, ARR49396.1, ARR49397.1, ARR49438.1, ARR49474.1, ARR49481.1, ARR49482.1, ARR49520.1, ARR49530.1, ARR49573.1, ARR49649.1, ARR49668.1, ARR50730.1, ARR49808.1, ARR49931.1, ARR50012.1, ARR50785.1, ARR50786.1, ARR50787.1, CAY62_18745
Mixed, incl. Aromatic amino acid transport, and Protein of unknown function (DUF535): ARR48970.1, ARR49438.1, ARR49481.1, ARR49482.1, ARR49520.1, ARR49573.1, ARR50730.1, ARR49808.1, ARR49931.1, ARR50012.1, CAY62_18745
Aromatic amino acid transport, and Transmembrane amino acid transporter protein: ARR48970.1, ARR49520.1, ARR49573.1, ARR49808.1, ARR49931.1, ARR50012.1
Mixed, incl. Paraquat-inducible protein A, and Fusaric acid resistance protein-like: ARR48143.1, ARR50703.1, ARR49303.1, ARR49304.1, ARR49387.1, ARR49474.1, ARR49530.1, ARR49649.1, ARR49668.1, ARR50785.1, ARR50786.1, ARR50787.1
Mixed, incl. Paraquat-inducible protein A, and MlaD protein: ARR50703.1, ARR49303.1, ARR49304.1, ARR49649.1, ARR50785.1, ARR50786.1, ARR50787.1
tRNA aminoacylation: valS, lysS, tyrS, lysS-2, ileS, ARR48700.1, glnS, argS, aspS, asnS, pheT, pheS, metG, ARR49952.1, proS, ARR50755.1, ARR50795.1
